Pathway: Ubiquinone and other terpenoid-quinone biosynthesis - Xanthomonas campestris pv. campestris ATCC 33913
KEGG pathway xcc00130
Organism: Xanthomonas campestris pv. campestris ATCC 33913 (Prokaryotes > Bacteria > other Gammaproteobacteria > Xanthomonas)
The steps and any description are KEGG's general ones. This genome's genes are matched to them by orthology.
Class: Metabolism > Metabolism of cofactors and vitamins

[Ubiquinone biosynthesis, prokaryotes, chorismate (+ polyprenyl-PP) => ubiquinol (module M00117, partly present)]
1) Chorismate <=> 4-Hydroxybenzoate. 4-Hydroxybenzoate + Pyruvate <=> Chorismate (R01302, EC 4.1.3.40). Catalysed by chorismate lyase / 3-hydroxybenzoate synthase: rapK (XCC4014).
2) 4-Hydroxybenzoate + all-trans-Polyprenyl diphosphate => 4-Hydroxy-3-polyprenylbenzoate. all-trans-Polyprenyl diphosphate + 4-Hydroxybenzoate <=> 4-Hydroxy-3-polyprenylbenzoate + Diphosphate (R05000, EC 2.5.1.39). Catalysed by 4-hydroxybenzoate polyprenyltransferase: ubiA (XCC0390).
3) 4-Hydroxy-3-polyprenylbenzoate => 2-Polyprenylphenol. Reaction R04985. No gene is listed for this step.
4) 2-Polyprenylphenol => 2-Polyprenyl-6-hydroxyphenol. Reaction R08768. No gene is listed for this step.
5) 2-Polyprenyl-6-hydroxyphenol => 2-Polyprenyl-6-methoxyphenol. 2-Polyprenyl-6-hydroxyphenol + S-Adenosyl-L-methionine <=> 2-Polyprenyl-6-methoxyphenol + S-Adenosyl-L-homocysteine (R08769, EC 2.1.1.222). Catalysed by 2-polyprenyl-6-hydroxyphenyl methylase / 3-demethylubiquinone-9 3-methyltransferase: ubiG (XCC2269).
6) 2-Polyprenyl-6-methoxyphenol => 2-Methoxy-6-all-trans-polyprenyl-1,4-benzoquinol. 2-Polyprenyl-6-methoxyphenol + Oxygen <=> 2-Methoxy-6-all-trans-polyprenyl-1,4-benzoquinol + H2O (R12658, EC 1.14.13.-). Catalysed by 2-octaprenyl-6-methoxyphenol hydroxylase: ubiH (XCC0798).
7) 2-Methoxy-6-all-trans-polyprenyl-1,4-benzoquinol => 5-Methoxy-2-methyl-3-(all-trans-polyprenyl)benzene-1,4-diol. S-Adenosyl-L-methionine + 2-Methoxy-6-all-trans-polyprenyl-1,4-benzoquinol <=> S-Adenosyl-L-homocysteine + 5-Methoxy-2-methyl-3-(all-trans-polyprenyl)benzene-1,4-diol (R09737, EC 2.1.1.201). Catalysed by demethylmenaquinone methyltransferase / 2-methoxy-6-polyprenyl-1,4-benzoquinol methylase: ubiE (XCC3488).
8) 5-Methoxy-2-methyl-3-(all-trans-polyprenyl)benzene-1,4-diol => 3-Demethylubiquinol. 5-Methoxy-2-methyl-3-(all-trans-polyprenyl)benzene-1,4-diol + Reduced acceptor + Oxygen <=> 3-Demethylubiquinol + Acceptor + H2O (R12067, EC 1.14.99.60). Catalysed by 3-demethoxyubiquinol 3-hydroxylase: visC (XCC0799); 3-demethoxyubiquinol 3-hydroxylase: XCC0475.
9) 3-Demethylubiquinol => Ubiquinol. S-Adenosyl-L-methionine + 3-Demethylubiquinol <=> S-Adenosyl-L-homocysteine + Ubiquinol (R12657, EC 2.1.1.64). Catalysed by 2-polyprenyl-6-hydroxyphenyl methylase / 3-demethylubiquinone-9 3-methyltransferase: ubiG.

[Further reactions]
* 1,4-Dihydroxy-2-naphthoyl-CoA => 1,4-Dihydroxy-2-naphthoate. 1,4-Dihydroxy-2-naphthoyl-CoA + H2O <=> 1,4-Dihydroxy-2-naphthoate + CoA (R07262, EC 3.1.2.28). Catalysed by 1,4-dihydroxy-2-naphthoyl-CoA hydrolase: XCC0178.
* Demethylmenaquinol => Menaquinol. Demethylmenaquinol + S-Adenosyl-L-methionine <=> Menaquinol + S-Adenosyl-L-homocysteine (R09736, EC 2.1.1.163). Catalysed by demethylmenaquinone methyltransferase / 2-methoxy-6-polyprenyl-1,4-benzoquinol methylase: ubiE.
* Phylloquinone => Phylloquinol. Phylloquinone + NADH + H+ <=> Phylloquinol + NAD+ (R03816, EC 1.6.5.2). Catalysed by NAD(P)H dehydrogenase (quinone): XCC0060; NAD(P)H dehydrogenase (quinone): XCC0859, wrbA (XCC3668); NAD(P)H dehydrogenase (quinone): XCC0321.
* Links 2-Polyprenyl-3-methyl-6-methoxy-1,4-benzoquinone and 2-Polyprenyl-3-methyl-5-hydroxy-6-methoxy-1,4-benzoquinone. 2-Polyprenyl-3-methyl-6-methoxy-1,4-benzoquinone + Reduced acceptor + Oxygen <=> 2-Polyprenyl-3-methyl-5-hydroxy-6-methoxy-1,4-benzoquinone + Acceptor + H2O (R08775, EC 1.14.13.-). Catalysed by 3-demethoxyubiquinol 3-hydroxylase: visC; 3-demethoxyubiquinol 3-hydroxylase: XCC0475.
* Menaquinone => Menaquinol. Menaquinone + H+ + NADH <=> Menaquinol + NAD+ (R02964, EC 1.6.5.2). Catalysed by NAD(P)H dehydrogenase (quinone): XCC0060; NAD(P)H dehydrogenase (quinone): XCC0859, wrbA; NAD(P)H dehydrogenase (quinone): XCC0321.
* 3-(4-Hydroxyphenyl)pyruvate => Homogentisate. 3-(4-Hydroxyphenyl)pyruvate + Oxygen <=> Homogentisate + CO2 (R02521, EC 1.13.11.27). Catalysed by 4-hydroxyphenylpyruvate dioxygenase: XCC0436.
* 2-Polyprenyl-6-methoxyphenol + Oxygen <=> 2-Polyprenyl-6-methoxy-1,4-benzoquinone + H2O (R08773, EC 1.14.13.-). Catalysed by 2-octaprenyl-6-methoxyphenol hydroxylase: ubiH.
* 2-Polyprenyl-6-methoxy-1,4-benzoquinone + S-Adenosyl-L-methionine <=> 2-Polyprenyl-3-methyl-6-methoxy-1,4-benzoquinone + S-Adenosyl-L-homocysteine (R08774). Catalysed by demethylmenaquinone methyltransferase / 2-methoxy-6-polyprenyl-1,4-benzoquinol methylase: ubiE.
